Organism: Clostridium homopropionicum DSM 5847. Proteins placed by automatic annotation (unreviewed entries).

Sub-pathway: ppGpp from GTP
Step 1 of 2: GTP diphosphokinase (EC 2.7.6.5). Genes: relA (CLHOM_06650, A0A0L6ZDQ5)
  GTP + ATP = guanosine 3'-diphosphate 5'-triphosphate + AMP [RHEA:22088]

Not placed at a step:
Other members. Genes: yjbM (CLHOM_09270, A0A0L6ZCT1)

Pathway: ppGpp biosynthesis (purine metabolism) in Clostridium homopropionicum DSM 5847.
